L-proline biosynthesis in Candidatus Pantoea varia

Class: Amino-acid biosynthesis. Proteins placed by automatic annotation (unreviewed entries).

Sub-pathway: L-glutamate 5-semialdehyde from L-glutamate
Step 1 of 2: glutamate 5-kinase (EC 2.7.2.11). Genes: proB (SAMN05428971_2145, A0A1I5AS66)
  L-glutamate + ATP = L-glutamyl 5-phosphate + ADP [RHEA:14877]
Step 2 of 2: glutamate-5-semialdehyde dehydrogenase (EC 1.2.1.41). Genes: proA (SAMN05428971_2144, A0A1I5AS43)
  L-glutamate 5-semialdehyde + phosphate + NADP(+) = L-glutamyl 5-phosphate + NADPH + H(+) [RHEA:19541]

Sub-pathway: L-proline from L-glutamate 5-semialdehyde
Step 1 of 1: pyrroline-5-carboxylate reductase (EC 1.5.1.2). Genes: proC (SAMN05428971_2107, A0A1I5AN63)
  L-proline + NADP(+) = (S)-1-pyrroline-5-carboxylate + NADPH + 2 H(+) [RHEA:14109]
  L-proline + NAD(+) = (S)-1-pyrroline-5-carboxylate + NADH + 2 H(+) [RHEA:14105]
